Lipid IV(A) biosynthesis in Trabulsiella guamensis ATCC 49490

Class: Glycolipid biosynthesis. Proteins placed by automatic annotation (unreviewed entries).

Sub-pathway: lipid IV(A) from (3R)-3-hydroxytetradecanoyl-[acyl-carrier-protein] and UDP-N-acetyl-alpha-D-glucosamine
Step 1 of 6: acyl-[acyl-carrier-protein]--UDP-N-acetylglucosamine O-acyltransferase (EC 2.3.1.129). Genes: lpxA (GTGU_01562, A0A085AD36)
  a (3R)-hydroxyacyl-[ACP] + UDP-N-acetyl-alpha-D-glucosamine = a UDP-3-O-[(3R)-3-hydroxyacyl]-N-acetyl-alpha-D-glucosamine + holo-[ACP] [RHEA:67812]
Step 2 of 6: UDP-3-O-acyl-N-acetylglucosamine deacetylase (EC 3.5.1.108). Genes: lpxC (GTGU_01643, A0A085ABT8)
  a UDP-3-O-[(3R)-3-hydroxyacyl]-N-acetyl-alpha-D-glucosamine + H2O = a UDP-3-O-[(3R)-3-hydroxyacyl]-alpha-D-glucosamine + acetate [RHEA:67816]
Step 3 of 6: UDP-3-O-(3-hydroxymyristoyl)glucosamine N-acyltransferase (EC 2.3.1.191). Genes: lpxD (GTGU_01564, A0A085AD38)
  a UDP-3-O-[(3R)-3-hydroxyacyl]-alpha-D-glucosamine + a (3R)-hydroxyacyl-[ACP] = a UDP-2-N,3-O-bis[(3R)-3-hydroxyacyl]-alpha-D-glucosamine + holo-[ACP] + H(+) [RHEA:53836]
  UDP-3-O-[(3R)-3-hydroxytetradecanoyl]-alpha-D-glucosamine + (3R)-hydroxytetradecanoyl-[ACP] = UDP-2-N,3-O-bis[(3R)-3-hydroxytetradecanoyl]-alpha-D-glucosamine + holo-[ACP] + H(+) [RHEA:17817]
Step 4 of 6: UDP-2,3-diacylglucosamine diphosphatase (EC 3.6.1.54). Genes: lpxH (GTGU_01256, A0A085AES3)
  UDP-2-N,3-O-bis[(3R)-3-hydroxytetradecanoyl]-alpha-D-glucosamine + H2O = 2-N,3-O-bis[(3R)-3-hydroxytetradecanoyl]-alpha-D-glucosaminyl 1-phosphate + UMP + 2 H(+) [RHEA:25213]
Step 5 of 6: lipid-A-disaccharide synthase (EC 2.4.1.182). Genes: lpxB (GTGU_01561, A0A085AD35)
  a lipid X + a UDP-2-N,3-O-bis[(3R)-3-hydroxyacyl]-alpha-D-glucosamine = a lipid A disaccharide + UDP + H(+) [RHEA:67828]
  2-N,3-O-bis[(3R)-3-hydroxytetradecanoyl]-alpha-D-glucosaminyl 1-phosphate + UDP-2-N,3-O-bis[(3R)-3-hydroxytetradecanoyl]-alpha-D-glucosamine = lipid A disaccharide (E. coli) + UDP + H(+) [RHEA:22668]
Step 6 of 6: tetraacyldisaccharide 4'-kinase (EC 2.7.1.130). Genes: lpxK (GTGU_01070, A0A085AFY6)
  a lipid A disaccharide + ATP = a lipid IVA + ADP + H(+) [RHEA:67840]
